Organism: Brucella rhizosphaerae. Proteins placed by automatic annotation (unreviewed entries).

Sub-pathway: CO(2) and NH(3) from urea (urease route)
Step 1 of 1: urease (EC 3.5.1.5). Genes: ureA1 (CEV32_2911, A0A256EZY5), ureB1 (CEV32_2913, A0A256F0F3), ureC (CEV32_2914, A0A256F1A5)
  urea + 2 H2O + H(+) = hydrogencarbonate + 2 NH4(+) [RHEA:20557]

Pathway: urea degradation (nitrogen metabolism) in Brucella rhizosphaerae.
